Mycobacterium avium subsp. paratuberculosis MAP/TANUVAS/TN/India/2008
============================================================

Carbohydrate-active enzymes of this genome, by CAZy family (locus or protein name [GenBank protein]).
Taxonomy ID: 1770
Lineage: cellular organisms; Bacteria; Bacillati; Actinomycetota; Actinomycetes; Mycobacteriales; Mycobacteriaceae; Mycobacterium; Mycobacterium avium complex (MAC); Mycobacterium avium
Glycoside Hydrolases (GH) in 39 proteins; GlycosylTransferases (GT) in 49 proteins; Carbohydrate Esterases (CE) in 17 proteins; Carbohydrate-Binding Modules (CBM) in 5 proteins

GH3
  A0V42_18915 [ANH30252.1]
  A0V42_18615 [ANH30197.1]
GH5
  A0V42_10030 [ANH31013.1]
  A0V42_01440 [ANH27158.1]
GH6
  A0V42_01425 [ANH27155.1]
GH13
  A0V42_06455 [ANH28050.1]
  A0V42_18130 [ANH30109.1]
  A0V42_12410 [ANH29104.1]
  A0V42_08085 [ANH28342.1]
GH15
  A0V42_07045 [ANH28153.1]
  A0V42_11275 [ANH28900.1]
GH16
  A0V42_19500 [ANH30360.1]
  A0V42_08460 [ANH28413.1]
GH38
  A0V42_21145 [ANH30648.1]
GH57
  A0V42_15700 [ANH29682.1]
GH65
  A0V42_17955 [ANH30076.1]
GH76
  A0V42_19800 [ANH30410.1]
GH77
  A0V42_07645 [ANH28262.1]
GH92
  A0V42_20900 [ANH30606.1]
GH172
  A0V42_01725 [ANH27206.1]
GH176
  A0V42_04270 [ANH27660.1]
GH178
  A0V42_08475 [ANH28416.1]
GH183
  A0V42_04320 [ANH30928.1]
  A0V42_01565 [ANH27180.1]
  A0V42_01435 [ANH27157.1]
GHnc
  A0V42_22165 [ANH30840.1]
  A0V42_02985 [ANH27426.1]
  A0V42_08185 [ANH28361.1]
  A0V42_15415 [ANH29634.1]
  A0V42_04115 [ANH27631.1]
  A0V42_05030 [ANH27799.1]
  A0V42_13030 [ANH29209.1]
  A0V42_11575 [ANH28955.1]
  A0V42_11910 [ANH29010.1]
  A0V42_08490 [ANH28419.1]
GT1
  A0V42_04875 (fragment) [ANH27769.1]
  A0V42_04870 (fragment) [ANH27768.1]
  A0V42_08525 [ANH28426.1]
  A0V42_19270 [ANH30317.1]
  A0V42_16255 [ANH29775.1]
  A0V42_14695 [ANH29501.1]
  A0V42_14595 [ANH31081.1]
GT2
  A0V42_02215 [ANH27287.1]
  A0V42_17380 [ANH29973.1]
  A0V42_09170 [ANH28538.1]
  A0V42_01210 [ANH27123.1]
  A0V42_16685 [ANH29852.1]
  A0V42_01065 [ANH27096.1]
  A0V42_20680 [ANH30567.1]
  A0V42_06280 [ANH28022.1]
GT4
  A0V42_13095 [ANH31057.1]
  A0V42_13825 [ANH29349.1]
  A0V42_16680 [ANH29851.1]
  A0V42_04885 [ANH27771.1]
  A0V42_08485 [ANH28418.1]
  A0V42_15705 [ANH29683.1]
  A0V42_20775 [ANH30586.1]
  A0V42_18795 [ANH30229.1]
  A0V42_04845 [ANH27764.1]
  A0V42_20400 [ANH30519.1]
  A0V42_16595 [ANH31116.1]
  A0V42_04265 [ANH27659.1]
  A0V42_09800 [ANH28644.1]
  A0V42_10410 [ANH28749.1]
GT20
  A0V42_02920 [ANH27416.1]
GT28
  A0V42_09655 [ANH28618.1]
GT35
  A0V42_12405 [ANH29103.1]
GT39
  A0V42_04790 [ANH27754.1]
GT51
  A0V42_02005 [ANH27256.1]
  A0V42_00335 [ANH26964.1]
GT53
  A0V42_01170 [ANH27115.1]
  A0V42_01145 [ANH27110.1]
  A0V42_01150 [ANH27111.1]
GT81
  A0V42_13120 [ANH29224.1]
GT83
  A0V42_19505 [ANH30361.1]
  A0V42_06815 [ANH28115.1]
GT85
  A0V42_01175 [ANH27116.1]
GT87
  A0V42_13395 (PimE) [ANH29270.1]
  A0V42_09765 [ANH28639.1]
GT89
  A0V42_01080 [ANH27099.1]
GT119
  A0V42_09660 [ANH28619.1]
  A0V42_00105 [ANH26922.1]
GTnc
  A0V42_04880 [ANH27770.1]
  A0V42_16675 [ANH29850.1]
CE1
  A0V42_08195 [ANH28363.1]
  A0V42_01090 [ANH30873.1]
  A0V42_18145 [ANH30112.1]
  A0V42_01085 [ANH27100.1]
CE4
  A0V42_13745 [ANH29334.1]
CE5
  A0V42_10290 [ANH28727.1]
  A0V42_08465 [ANH28414.1]
  A0V42_01695 [ANH27201.1]
  A0V42_21725 [ANH30756.1]
  A0V42_11755 [ANH28985.1]
  A0V42_17630 [ANH31133.1]
  A0V42_07525 [ANH28241.1]
  A0V42_17975 [ANH30079.1]
  A0V42_08555 [ANH28431.1]
  A0V42_21730 [ANH30757.1]
CE14
  A0V42_13340 [ANH31063.1]
  A0V42_05255 [ANH27840.1]
CBM2
  A0V42_08700 [ANH28457.1]
CBM48+GH13
  A0V42_16770 [ANH29868.1]
  A0V42_12415 [ANH29105.1]
  A0V42_06450 [ANH28049.1]
  A0V42_06460 [ANH28051.1]